Hypericibacter-adhaerens (paromita98/RECONSTRUCTION-OF-GENOME-SCALE-METABOLIC-MODEL): felinine and 3-methyl-3-sulfanylbutan-1-ol biosynthesis
Organism: Hypericibacter adhaerens
8 reactions and 12 genes.

reaction | equation | compartment | EC | gene rule | PMID
rxn00350_c0: glutathione gamma-glutamylaminopeptidase | H2O + GSH -> L-Glutamate + Cys-Gly | cytosol | 3.4.19.13 | NZ_CP042582_1_3180995_3179436 or NZ_CP042582_1_590370_588928 or NZ_CP042582_1_771202_772773 | -
rxn00566_c0: L-Cysteine hydrogen-sulfide-lyase (deaminating; pyruvate-forming) | H2O + L-Cysteine -> H+ + Pyruvate + NH3 + H2S | cytosol | 4.4.1.1, 4.2.1.15 | NZ_CP042582_1_2001682_2000567 or NZ_CP042582_1_2053020_2051755 or NZ_CP042582_1_2345507_2344350 or NZ_CP042582_1_3045948_3047219 or NZ_CP042582_1_3414638_3413553 or NZ_CP042582_1_4412804_4411545 or NZ_CP042582_1_4787414_4786149 or NZ_CP042582_1_4916382_4915231 | -
rxn01735_c0: L-Cystine L-Cysteine-lyase (deaminating) | H2O + L-Cystine <-> Pyruvate + NH3 + Thiocysteine | cytosol | 4.4.1.1, 4.2.1.15 | NZ_CP042582_1_2001682_2000567 or NZ_CP042582_1_2053020_2051755 or NZ_CP042582_1_2345507_2344350 or NZ_CP042582_1_3045948_3047219 or NZ_CP042582_1_3414638_3413553 or NZ_CP042582_1_4412804_4411545 or NZ_CP042582_1_4787414_4786149 or NZ_CP042582_1_4916382_4915231 | -
rxn00950_c0: Cystathionine L-homocysteine-lyase (deaminating) | H2O + Cystathionine -> Pyruvate + NH3 + Homocysteine | cytosol | 4.4.1.13, 4.4.1.6, 4.4.1.8 | NZ_CP042582_1_2762627_2763820 | -
rxn03379_c0: Selenocystathionine L-homocysteine-lyase (deaminating) | H2O + Selenocystathionine -> Pyruvate + NH3 + Selenohomocysteine | cytosol | 4.4.1.13, 4.4.1.6, 4.4.1.8 | NZ_CP042582_1_2762627_2763820 | -
rxn06282_c0: S-Alkyl-L-cysteine alkylthiol-lyase (deaminating) | H2O + H+ + S-Alkyl-L-cysteine -> Pyruvate + NH3 + Alkyl thiol | cytosol | 4.4.1.13, 4.4.1.6, 4.4.1.8 | NZ_CP042582_1_2762627_2763820 | -
rxn06404_c0: RS-CH2-CH(NH3+)COO- thiol-lyase (deaminating) | H2O + H+ + S-Aryl-L-cysteine -> Pyruvate + NH3 + RSH | cytosol | 4.4.1.13, 4.4.1.6, 4.4.1.8 | NZ_CP042582_1_2762627_2763820 | -
rxn15166_c0: L-cystathionine L-homocysteine-lyase (deaminating; pyruvate-forming) | H2O + (2R)-2-azaniumyl-4-{[(2R)-2-azaniumyl-2-carboxylatoethyl]sulfanyl}butanoate -> Pyruvate + NH3 + Homocysteine | cytosol | 4.4.1.13, 4.4.1.6, 4.4.1.8 | NZ_CP042582_1_2762627_2763820 | -